Urea cycle in Aliikangiella coralliicola

Class: Nitrogen metabolism. Proteins placed by automatic annotation (unreviewed entries).

Sub-pathway: L-ornithine and urea from L-arginine
Step 1 of 1: arginase (EC 3.5.3.1). Genes: FLL46_18835 (A0A545U914)
  L-arginine + H2O = urea + L-ornithine [RHEA:20569]
